One subsystem of EMBL GEMs Loktanella fryxellensis DSM 16213, a genome-scale metabolic model of Loktanella fryxellensis DSM 16213: 25 reactions and 23 genes.
The model file names no subsystems; reactions are grouped by the subsystem or pathway that their identifiers have in BiGG, VMH, KEGG or MetaCyc, so a group may be only a fragment of its pathway.

reaction | equation | compartment | EC | gene rule | PMID
Acetylornithine deacetylase | N2-Acetyl-L-ornithine + H2O -> Acetate + Ornithine | cytosol | 3.5.1.16 | WP_089900043.1 | -
Ornithine carbamoyltransferase | Carbamoyl phosphate + Ornithine <-> L-Citrulline + H+ + Phosphate | cytosol | 2.1.3.3 | WP_089902677.1 | -
Argininosuccinate synthase | L-Aspartate + ATP + L-Citrulline -> AMP + N(omega)-(L-Arginino)succinate + H+ + Diphosphate | cytosol | 6.3.4.5 | WP_089901884.1 | -
Argininosuccinate lyase | N(omega)-(L-Arginino)succinate <-> L-Arginine + Fumarate | cytosol | 4.3.2.1 | WP_089899521.1 or WP_089905339.1 | -
Ornithine cyclodeaminase | Ornithine -> Ammonium + L-Proline | cytosol | 4.3.1.12 | WP_089903292.1 | -
Proline dehydrogenase | FAD + L-Proline -> 1-Pyrroline-5-carboxylate + FADH2 + H+ | cytosol | 1.5.99.8 | WP_089901650.1 | -
1-pyrroline-5-carboxylate dehydrogenase | 1-Pyrroline-5-carboxylate + 2 H2O + NAD+ -> L-Glutamate + H+ + NADH | cytosol | 1.5.1.12 | WP_089901650.1 | -
N-acetylglutamate synthase | Acetyl-CoA + L-Glutamate -> N-Acetyl-L-glutamate + CoA + H+ | cytosol | 2.3.1.1 | WP_089901821.1 | -
Acetylglutamate kinase | N-Acetyl-L-glutamate + ATP -> N-Acetyl-L-glutamyl 5-phosphate + ADP | cytosol | 2.7.2.8 | WP_089898756.1 | -
N-acetyl-g-glutamyl-phosphate reductase | N-Acetyl-L-glutamate 5-semialdehyde + NADP+ + Phosphate <-> N-Acetyl-L-glutamyl 5-phosphate + H+ + NADPH | cytosol | 1.2.1.38 | - | -
Acetylornithine transaminase | N2-Acetyl-L-ornithine + 2-Oxoglutarate <-> N-Acetyl-L-glutamate 5-semialdehyde + L-Glutamate | cytosol | 2.6.1.11 | WP_089902668.1 | -
N-acetylornithine deacetylase | N-Acetyl-L-glutamate 5-semialdehyde + H2O -> Acetate + L-Glutamate 5-semialdehyde | cytosol | - | WP_089900043.1 | -
L-glutamate 5-semialdehyde dehydratase (spontaneous) | L-Glutamate 5-semialdehyde -> 1-Pyrroline-5-carboxylate + H+ + H2O | cytosol | - | none (spontaneous) | -
Pyrroline-5-carboxylate reductase | 1-Pyrroline-5-carboxylate + 2 H+ + NADPH -> NADP+ + L-Proline | cytosol | 1.5.1.2 | WP_089902598.1 | -
Glutamate 5-kinase | ATP + L-Glutamate -> ADP + L-Glutamate 5-phosphate | cytosol | 2.7.2.11 | WP_089902808.1 | -
Glutamate-5-semialdehyde dehydrogenase | L-Glutamate 5-phosphate + H+ + NADPH -> L-Glutamate 5-semialdehyde + NADP+ + Phosphate | cytosol | 1.2.1.41 | WP_089902298.1 | -
Ornithine Decarboxylase | H+ + Ornithine -> CO2 + Putrescine | cytosol | 4.1.1.17 | WP_089900250.1 | -
Putrescine Transaminase | 2-Oxoglutarate + Putrescine -> 4-Aminobutanal + L-Glutamate | cytosol | 2.6.1.82 | - | -
Aminobutyraldehyde dehydrogenase | 4-Aminobutanal + H2O + NAD+ -> 4-Aminobutanoate + 2 H+ + NADH | cytosol | 1.2.1.3 | WP_089901032.1 | -
4-aminobutyrate transaminase | 4-Aminobutanoate + 2-Oxoglutarate -> L-Glutamate + Succinic semialdehyde | cytosol | 2.6.1.19 | WP_089898234.1 or WP_089902668.1 | -
Succinate-semialdehyde dehydrogenase (NAD) | H2O + NAD+ + Succinic semialdehyde -> 2 H+ + NADH + Succinate | cytosol | 1.2.1.24 | WP_089901017.1 or WP_089901032.1 | -
Succinate-semialdehyde dehydrogenase (NADP) | H2O + NADP+ + Succinic semialdehyde -> 2 H+ + NADPH + Succinate | cytosol | 1.2.1.79 | WP_089901017.1 or WP_089901032.1 or WP_089904918.1 | -
Ornithine transaminase | 2-Oxoglutarate + Ornithine -> L-Glutamate + L-Glutamate 5-semialdehyde | cytosol | 2.6.1.13 | WP_089902668.1 | -
Aminopeptidase (pro-gly) | H2O + L-Prolinylglycine -> Glycine + L-Proline | cytosol | - | WP_089898137.1 or WP_089902867.1 or WP_089903180.1 | -
Carbamoyl-phosphate synthase (glutamine-hydrolysing) | 2 ATP + L-Glutamine + H2O + Bicarbonate -> 2 ADP + Carbamoyl phosphate + L-Glutamate + 2 H+ + Phosphate | cytosol | 6.3.5.5 | WP_089902616.1 or WP_089903929.1 or (WP_089902616.1 and WP_089903929.1) | -

Genes: WP_089898234.1, WP_089902668.1, WP_089901032.1, WP_089898756.1, WP_089901821.1, WP_089900043.1, WP_089898137.1, WP_089902867.1, WP_089903180.1, WP_089899521.1, WP_089905339.1, WP_089901884.1, WP_089902616.1, WP_089903929.1, WP_089902298.1, WP_089902808.1, WP_089902677.1, WP_089903292.1, WP_089900250.1, WP_089901650.1, WP_089902598.1, WP_089901017.1, WP_089904918.1

Subsystem: Arginine and proline metabolism